L-histidine biosynthesis in Methylacidiphilum caldifontis

Class: Amino-acid biosynthesis. Proteins placed by automatic annotation (unreviewed entries).

Sub-pathway: L-histidine from 5-phospho-alpha-D-ribose 1-diphosphate
Step 1 of 9: ATP phosphoribosyltransferase (EC 2.4.2.17). Genes: hisG (A7Q10_03535, A0A4Y8PHS2)
  1-(5-phospho-beta-D-ribosyl)-ATP + diphosphate = 5-phospho-alpha-D-ribose 1-diphosphate + ATP [RHEA:18473]
Step 3 of 9: phosphoribosyl-AMP cyclohydrolase (EC 3.5.4.19); phosphoribosyl-ATP diphosphatase (EC 3.6.1.31). Genes: A7Q10_07130 (A0A4Y8PDL5)
  1-(5-phospho-beta-D-ribosyl)-5'-AMP + H2O = 1-(5-phospho-beta-D-ribosyl)-5-[(5-phospho-beta-D-ribosylamino)methylideneamino]imidazole-4-carboxamide [RHEA:20049]
  1-(5-phospho-beta-D-ribosyl)-ATP + H2O = 1-(5-phospho-beta-D-ribosyl)-5'-AMP + diphosphate + H(+) [RHEA:22828]
Step 4 of 9: 1-(5-phosphoribosyl)-5-[(5-phosphoribosylamino)methylideneamino]imidazole-4-carboxamide isomerase (EC 5.3.1.16). Genes: hisA (A7Q10_09190, A0A4Y8PCT1)
  1-(5-phospho-beta-D-ribosyl)-5-[(5-phospho-beta-D-ribosylamino)methylideneamino]imidazole-4-carboxamide = 5-[(5-phospho-1-deoxy-D-ribulos-1-ylimino)methylamino]-1-(5-phospho-beta-D-ribosyl)imidazole-4-carboxamide [RHEA:15469]
Step 5 of 9: imidazole glycerol-phosphate synthase (EC 4.3.2.10). Genes: hisF (A7Q10_07350, A0A4Y8PCI7)
  5-[(5-phospho-1-deoxy-D-ribulos-1-ylimino)methylamino]-1-(5-phospho-beta-D-ribosyl)imidazole-4-carboxamide + L-glutamine = D-erythro-1-(imidazol-4-yl)glycerol 3-phosphate + 5-amino-1-(5-phospho-beta-D-ribosyl)imidazole-4-carboxamide + L-glutamate + H(+) [RHEA:24793]
Step 5 of 9: imidazole glycerol-phosphate synthase (EC 4.3.2.10); glutaminase (EC 3.5.1.2). Genes: hisH (A7Q10_09185, A0A4Y8PA40)
  5-[(5-phospho-1-deoxy-D-ribulos-1-ylimino)methylamino]-1-(5-phospho-beta-D-ribosyl)imidazole-4-carboxamide + L-glutamine = D-erythro-1-(imidazol-4-yl)glycerol 3-phosphate + 5-amino-1-(5-phospho-beta-D-ribosyl)imidazole-4-carboxamide + L-glutamate + H(+) [RHEA:24793]
  L-glutamine + H2O = L-glutamate + NH4(+) [RHEA:15889]
Step 6 of 9: imidazoleglycerol-phosphate dehydratase (EC 4.2.1.19). Genes: hisB (A7Q10_09940, A0A4Y8P8W6)
  D-erythro-1-(imidazol-4-yl)glycerol 3-phosphate = 3-(imidazol-4-yl)-2-oxopropyl phosphate + H2O [RHEA:11040]
Step 7 of 9: histidinol-phosphate transaminase (EC 2.6.1.9). Genes: hisC (A7Q10_00850, A0A4Y8PB58)
  L-histidinol phosphate + 2-oxoglutarate = 3-(imidazol-4-yl)-2-oxopropyl phosphate + L-glutamate [RHEA:23744]
Step 8 of 9: histidinol-phosphatase (EC 3.1.3.15). Genes: A7Q10_01015 (A0A4Y8PCA2), A7Q10_06215 (A0A4Y8PF31)
  L-histidinol phosphate + H2O = L-histidinol + phosphate [RHEA:14465]
